# Protein modification > phosphorylation > protein kinase (CDC7)

Organism: Chara braunii
Source: MapMan bin assignment (PLAZA 5.0)

Genes assigned to this bin (1):
- CBR_g3704

Identifier: 18.4.10
Parent bin: Protein modification > phosphorylation
